Glycine, serine, alanine, and threonine metabolism in Roseivivax lentus DSM 29430
Subsystem of EMBL GEMs Roseivivax lentus DSM 29430, a genome-scale metabolic model of Roseivivax lentus DSM 29430. It holds 3 reactions and 3 genes.
The model file names no subsystems; reactions are grouped by the subsystem or pathway that their identifiers have in BiGG, VMH, KEGG or MetaCyc, so a group may be only a fragment of its pathway.

1. HSDx, EC 1.1.1.3
   L-Homoserine + NAD+ <-> L-Aspartate 4-semialdehyde + H+ + NADH  (cytosol)
   Genes: WP_076450224.1

2. L-allo-Threonine Aldolase (THRA2i), EC 4.1.2.5
   L-Allo-threonine -> Acetaldehyde + Glycine  (cytosol)
   Genes: WP_076445350.1

3. Threonine aldolase (THRAi), EC 4.1.2.5
   L-Threonine -> Acetaldehyde + Glycine  (cytosol)
   Genes: WP_076444426.1 or WP_076445350.1